SLC52A2
Organism: Homo sapiens
Evidence: text mining, prediction, high-throughput screens or automatic expansion of pathway diagrams; not curated as such by hand
Identifier: Q9HAB3
Protein name: Solute carrier family 52, riboflavin transporter, member 2

Text-mined or predicted regulation:
- Transcription factors without a cited paper, each regulates transcription of SLC52A2: BCL3, GABPA [ENCODE-proximal]; CEBPA, CTCF, EGR1, ESR1, PRDM14, STAT1, TFAP2C, ZNF263 [PAZAR, DoRothEA confidence D]; E2F1 [JASPAR, PAZAR, DoRothEA confidence C]; HMGN3 [ReMap, DoRothEA confidence D]